Lipoprotein biosynthesis (signal peptide cleavage) in Syntrophobotulus glycolicus DSM 8271

Class: Protein modification. Proteins placed by automatic annotation (unreviewed entries).

Other members. Genes: lspA (Sgly_0672, F0T023)
